Target: Dnm2
Organism: Mus musculus (translated from human by orthology)
Evidence: text mining, prediction, high-throughput screens or automatic expansion of pathway diagrams; not curated as such by hand
Identifier: P39054
Protein name: Dynamin-2

Text-mined or predicted regulation:
Prkca acts on Dnm2 [NetworKIN; PMID 17570479]
Fos (Protein c-Fos) regulates transcription of Dnm2 [ENCODE-proximal, PAZAR, DoRothEA confidence D; PMID 20139302]
Transcription factors without a cited paper, each regulates transcription of Dnm2: Adnp, Atf1, Atf7, Bcl6, Bhlhe22, Bhlhe40, Cdx2, Cebpz, Etv1, Foxk2, Foxp2, Gm28047, Hmgn3, Hsf1, Ikzf1, Klf1, Klf4, Klf5, Lyl1, Maf, Meis1, Mnt, Myc, Mynn, Neurod1, Nfe2, Nfe2l2, Nr1h2, Nr2f1, Nr2f2, Nr2f6, Pax5, Pgr, Rbpj, Rfx5, Runx1, Sox6, Sox9, Srf, Stat5b, Tal1, Tcf12, Tcf3, Terf2, Tfap4, Thap1, Zbtb7a, Zc3h8, Zeb2, Zfp273, Zfp384, Zfp457, Zfp58, Zfp595, Zfp708, Zfp738, Zfp85, Zhx1, Zhx2, Zkscan1, Znf143, Znf263, Znf639, Znf728, Znf750 [ReMap, DoRothEA confidence D]; Cebpa [HOCOMOCO, JASPAR, PAZAR, DoRothEA confidence C]; Cebpd, Max, Nr5a2, Pbx2, Pknox1, Prox1 [JASPAR, ReMap, DoRothEA confidence C]; Ctcf, E2f1, E2f4, Egr1, Esr1, Foxa1, Gata3, Hnf4a, Mitf, Vdr [PAZAR, DoRothEA confidence D]; Ebf1, Sp1 [ENCODE-proximal]; Epas1, Ets1, Spi1, Stat1, Tfap2c [PAZAR, ReMap, DoRothEA confidence B]; Fli1, Meis2 [HOCOMOCO, ReMap, DoRothEA confidence C]; Irf3, Nfya, Nfyb, Sp2 [ENCODE-proximal, ReMap, DoRothEA confidence D]; Srebf2 [ARACNe-GTEx, JASPAR, ReMap, DoRothEA confidence B]; Usf1 [ARACNe-GTEx, ReMap, DoRothEA confidence C]
Phosphorylation at Ser764 by Prkca [KEA; PMID 17570479]